D-ribose degradation in Paenibacillus agaridevorans

Class: Carbohydrate metabolism. Proteins placed by automatic annotation (unreviewed entries).

Sub-pathway: D-ribose 5-phosphate from beta-D-ribopyranose
Step 2 of 2: ribokinase (EC 2.7.1.15). Genes: rbsK (PAT3040_05622, A0A2R5F471)
  D-ribose + ATP = D-ribose 5-phosphate + ADP + H(+) [RHEA:13697]

Not placed at a step:
Member: deoxyribokinase (EC 2.7.1.229). Genes: deoK (PAT3040_03232, A0A2R5EZ68)
  2-deoxy-D-ribose + ATP = 2-deoxy-D-ribose 5-phosphate + ADP + H(+) [RHEA:30871]
